L-homocysteine biosynthesis in Sphingomonas oleivorans

Class: Amino-acid biosynthesis. Proteins placed by automatic annotation (unreviewed entries).

Sub-pathway: L-homocysteine from S-adenosyl-L-homocysteine
Step 1 of 1: adenosylhomocysteinase (EC 3.13.2.1). Genes: ahcY (CLG96_17805, A0A2T5FTK8)
  S-adenosyl-L-homocysteine + H2O = L-homocysteine + adenosine [RHEA:21708]
